L-isoleucine biosynthesis in Shewanella halifaxensis HAW-EB4

Class: Amino-acid biosynthesis. Proteins placed by automatic annotation (unreviewed entries).

Sub-pathway: 2-oxobutanoate from L-threonine
Step 1 of 1: threonine ammonia-lyase (EC 4.3.1.19). Genes: ilvA (Shal_3940, B0TJR2)
  L-threonine = 2-oxobutanoate + NH4(+) [RHEA:22108]

Sub-pathway: L-isoleucine from 2-oxobutanoate
Step 1 of 4: acetolactate synthase (EC 2.2.1.6). Genes: Shal_2387 (B0TJE9), Shal_2388 (B0TJF0), Shal_3944 (B0TJR6)
  2 pyruvate + H(+) = (2S)-2-acetolactate + CO2 [RHEA:25249]
Step 2 of 4: ketol-acid reductoisomerase (NADP(+)) (EC 1.1.1.86); ketol-acid reductoisomerase [NAD(P)(+)] (EC 1.1.1.383). Genes: Shal_3945 (B0TJR7)
  (2R)-2,3-dihydroxy-3-methylbutanoate + NADP(+) = (2S)-2-acetolactate + NADPH + H(+) [RHEA:22068]
Step 4 of 4: branched-chain-amino-acid transaminase (EC 2.6.1.42). Genes: ilvE (Shal_3942, B0TJR4)
  L-leucine + 2-oxoglutarate = 4-methyl-2-oxopentanoate + L-glutamate [RHEA:18321]
  L-isoleucine + 2-oxoglutarate = (S)-3-methyl-2-oxopentanoate + L-glutamate [RHEA:24801]
  L-valine + 2-oxoglutarate = 3-methyl-2-oxobutanoate + L-glutamate [RHEA:24813]
Step 4 of 4: branched-chain-amino-acid transaminase (EC 2.6.1.42). Genes: Shal_3964 (B0TJT6)
  L-valine + 2-oxoglutarate = 3-methyl-2-oxobutanoate + L-glutamate [RHEA:24813]
  L-isoleucine + 2-oxoglutarate = (S)-3-methyl-2-oxopentanoate + L-glutamate [RHEA:24801]
  L-leucine + 2-oxoglutarate = 4-methyl-2-oxopentanoate + L-glutamate [RHEA:18321]
